A KEGG organism pathway
Organism: Streptomyces explomaris (Prokaryotes > Bacteria > Actinomycetota > Streptomyces)
Derived from the reference map by orthology, which does not show that the pathway is active here.
Only part of this genome's gene assignments is listed here.

[Reactions]
dTDP-glucose => dTDP-4-oxo-6-deoxy-D-glucose. dTDP-glucose <=> dTDP-4-oxo-6-deoxy-D-glucose + H2O (R06513, EC 4.2.1.46). Catalysed by dTDP-glucose 4,6-dehydratase: rfbB (SLV14_000474).

The pathway described above: Acarbose and validamycin biosynthesis - Streptomyces explomaris
KEGG pathway sexp00525
Class: Metabolism > Biosynthesis of other secondary metabolites
